Organism: Chondrus crispus
Source: MapMan bin assignment (Mercator4 X4, Ensembl Plants 39)

Chloroplast (11):
CHC_T00001371001 CHC_T00002923001 CHC_T00003280001 CHC_T00004013001 CHC_T00004427001 CHC_T00005841001 CHC_T00008044001 CHC_T00009028001 secA secY tatC

Mitochondrion (10):
CHC_T00002266001 CHC_T00005238001 CHC_T00004970001 CHC_T00001227001 CHC_T00007486001 CHC_T00001318001 CHC_T00002786001 CHC_T00006081001 CHC_T00002091001 CHC_T00005559001

Endoplasmic reticulum (12):
CHC_T00000200001 CHC_T00001378001 CHC_T00001635001 CHC_T00002646001 CHC_T00003568001 CHC_T00004089001 CHC_T00004896001 CHC_T00006022001 CHC_T00007693001 CHC_T00008095001 CHC_T00008305001 CHC_T00008648001

Peroxisome (4):
CHC_T00009412001, CHC_T00004299001, CHC_T00003584001, CHC_T00007174001

Nucleus (22):
CHC_T00000192001, CHC_T00000550001, CHC_T00000604001, CHC_T00000688001, CHC_T00001092001, CHC_T00002097001, CHC_T00002177001, CHC_T00002178001, CHC_T00002414001, CHC_T00002849001, CHC_T00002995001, CHC_T00005051001, CHC_T00005660001, CHC_T00005683001, CHC_T00006060001, CHC_T00007830001, CHC_T00008289001, CHC_T00009059001, CHC_T00009201001, CHC_T00010020001, CHC_T00010180001, CHC_T00010319001

MapMan bin: Protein translocation
Identifier: 23
Child terms with annotated genes: Protein translocation > chloroplast (11); Protein translocation > mitochondrion (10); Protein translocation > endoplasmic reticulum (12); Protein translocation > peroxisome (4); Protein translocation > nucleus (22)
